Lipoprotein biosynthesis (diacylglyceryl transfer) in Marinobacter adhaerens HP15

Class: Protein modification. Proteins placed by automatic annotation (unreviewed entries).

Member: phosphatidylglycerol--prolipoprotein diacylglyceryl transferase (EC 2.5.1.145). Genes: lgt (HP15_585, E4PP37)
  L-cysteinyl-[prolipoprotein] + a 1,2-diacyl-sn-glycero-3-phospho-(1'-sn-glycerol) = an S-1,2-diacyl-sn-glyceryl-L-cysteinyl-[prolipoprotein] + sn-glycerol 1-phosphate + H(+) [RHEA:56712]
